Threonine and Lysine Metabolism in Sphingobacterium wenxiniae DSM 22789
Subsystem of EMBL GEMs Sphingobacterium wenxiniae DSM 22789, a genome-scale metabolic model of Sphingobacterium wenxiniae DSM 22789. It holds 13 reactions and 18 genes.
The model file names no subsystems; reactions are grouped by the subsystem or pathway that their identifiers have in BiGG, VMH, KEGG or MetaCyc, so a group may be only a fragment of its pathway.

reaction | equation | compartment | EC | gene rule | PMID
Aspartate kinase | L-Aspartate + ATP <=> 4-Phospho-L-aspartate + ADP | cytosol | 2.7.2.4 | WP_093363795.1 or WP_093363986.1 or WP_093365558.1 | -
Aspartate-semialdehyde dehydrogenase | L-Aspartate 4-semialdehyde + NADP+ + Phosphate <=> 4-Phospho-L-aspartate + H+ + NADPH | cytosol | 1.2.1.11 | WP_093365004.1 | -
L-allo-threonine dehydrogenase | L-Allo-threonine + NADP+ <=> L-2-Amino-3-oxobutanoate + H+ + NADPH | cytosol | 1.1.1.381 | WP_093363381.1 | -
Homoserine dehydrogenase (NADPH) | L-Homoserine + NADP+ <=> L-Aspartate 4-semialdehyde + H+ + NADPH | cytosol | 1.1.1.3 | WP_093363424.1 or WP_093365558.1 | -
Dihydrodipicolinate synthase | L-Aspartate 4-semialdehyde + Pyruvate => 2,3-Dihydrodipicolinate + H+ + 2 H2O | cytosol | - | WP_093363402.1 or WP_093365365.1 | -
Dihydrodipicolinate reductase (NADPH) | 2,3-Dihydrodipicolinate + H+ + NADPH => NADP+ + 2,3,4,5-Tetrahydrodipicolinate | cytosol | 1.3.1.26 | WP_093366462.1 | -
Tetrahydrodipicolinate succinylase | H2O + Succinyl-CoA + 2,3,4,5-Tetrahydrodipicolinate => CoA + N-Succinyl-2-L-amino-6-oxoheptanedioate | cytosol | 2.3.1.117 | WP_093366022.1 | -
Succinyldiaminopimelate transaminase | 2-Oxoglutarate + N-Succinyl-LL-2,6-diaminoheptanedioate <=> L-Glutamate + N-Succinyl-2-L-amino-6-oxoheptanedioate | cytosol | 2.6.1.17 | WP_093363259.1 or WP_093364139.1 or WP_093365567.1 | -
Homoserine kinase | ATP + L-Homoserine => ADP + H+ + O-Phospho-L-homoserine | cytosol | 2.7.1.39 | WP_093365559.1 | -
Threonine synthase | H2O + O-Phospho-L-homoserine => Phosphate + L-Threonine | cytosol | 4.2.3.1 | WP_093365561.1 | -
Succinyl-diaminopimelate desuccinylase | H2O + N-Succinyl-LL-2,6-diaminoheptanedioate => LL-2,6-Diaminoheptanedioate + Succinate | cytosol | 3.5.1.18 | WP_093364133.1 | -
Diaminopimelate epimerase | LL-2,6-Diaminoheptanedioate <=> Meso-2,6-Diaminoheptanedioate | cytosol | 5.1.1.7 | WP_093366586.1 | -
Diaminopimelate decarboxylase | Meso-2,6-Diaminoheptanedioate + H+ => CO2 + L-Lysine | cytosol | 4.1.1.20 | WP_093364053.1 | -